Organism: Capsella grandiflora
Source: PlantRegMap
Method: promoter scan with the factor's binding motif, no further support

Genes with the motif in their promoter (218):
Cagra.0569s0035, Cagra.6019s0001, Cagra.19622s0001, Cagra.8452s0001, Cagra.0316s0043, Cagra.1671s0405, Cagra.2175s0011, Cagra.2826s0007, Cagra.1981s0027, Cagra.15907s0001, Cagra.0248s0092, Cagra.4306s0008, Cagra.0568s0020, Cagra.25917s0009, Cagra.0434s0070, Cagra.19694s0001, Cagra.0959s0002, Cagra.0897s0007, Cagra.0133s0074, Cagra.0316s0042, Cagra.9490s0017, Cagra.0352s0036, Cagra.7519s0001, Cagra.0434s0041, Cagra.5518s0001,
Cagra.6594s0009, Cagra.9017s0009, Cagra.3374s0004, Cagra.2104s0001, Cagra.1725s0013, Cagra.0255s0034, Cagra.1671s0298, Cagra.2641s0011, Cagra.0301s0065, Cagra.4326s0001, Cagra.8452s0002, Cagra.2625s0007, Cagra.23578s0001, Cagra.1125s0004, Cagra.6160s0032, Cagra.0407s0007, Cagra.12686s0002, Cagra.0248s0056, Cagra.1317s0078, Cagra.1549s0001, Cagra.8996s0005, Cagra.3267s0001, Cagra.0133s0023, Cagra.0712s0025, Cagra.20132s0002,
Cagra.2636s0011, Cagra.1725s0066, Cagra.8586s0004, Cagra.2281s0033, Cagra.15691s0002, Cagra.0239s0069, Cagra.0666s0019, Cagra.20132s0010, Cagra.0605s0074, Cagra.2623s0001, Cagra.1681s0041, Cagra.0605s0103, Cagra.2374s0012, Cagra.11000s0004, Cagra.1305s0018, Cagra.0004s0019, Cagra.6981s0006, Cagra.3005s0003, Cagra.1945s0010, Cagra.1262s0022, Cagra.0551s0014, Cagra.0690s0039, Cagra.1154s0001, Cagra.0839s0001, Cagra.0844s0006,
Cagra.3519s0022, Cagra.0133s0121, Cagra.2925s0034, Cagra.2849s0014, Cagra.5647s0013, Cagra.6943s0012, Cagra.9490s0018, Cagra.18962s0001, Cagra.1671s0407, Cagra.5588s0010, Cagra.1383s0046, Cagra.0891s0012, Cagra.2192s0001, Cagra.2625s0006, Cagra.1995s0011, Cagra.0407s0006, Cagra.3356s0019, Cagra.12686s0003, Cagra.1744s0007, Cagra.8372s0013, Cagra.0433s0001, Cagra.1508s0099, Cagra.3598s0009, Cagra.0133s0124, Cagra.7234s0003,
Cagra.0056s0021, Cagra.0787s0006, Cagra.1822s0044, Cagra.1757s0008, Cagra.3126s0007, Cagra.1950s0001, Cagra.6617s0012, Cagra.23502s0001, Cagra.4399s0022, Cagra.1013s0056, Cagra.0799s0092, Cagra.2920s0004, Cagra.1696s0002, Cagra.6942s0046, Cagra.8586s0005, Cagra.3374s0003, Cagra.4306s0009, Cagra.0926s0089, Cagra.0635s0034, Cagra.2097s0035, Cagra.9568s0008, Cagra.0906s0015, Cagra.2641s0010, Cagra.0799s0102, Cagra.11315s0006,
Cagra.0716s0079, Cagra.3628s0008, Cagra.0605s0033, Cagra.0380s0034, Cagra.11216s0008, Cagra.28934s0001, Cagra.2935s0019, Cagra.9217s0031, Cagra.1365s0078, Cagra.2350s0039, Cagra.1095s0001, Cagra.5017s0014, Cagra.1508s0088, Cagra.1317s0014, Cagra.1582s0006, Cagra.0454s0015, Cagra.1629s0018, Cagra.0427s0013, Cagra.1681s0042, Cagra.2542s0003, Cagra.4138s0044, Cagra.0147s0014, Cagra.0701s0004, Cagra.2007s0014, Cagra.0884s0004,
Cagra.3628s0001, Cagra.0495s0011, Cagra.2104s0036, Cagra.4925s0003, Cagra.1637s0012, Cagra.0690s0033, Cagra.1655s0037, Cagra.14419s0001, Cagra.4091s0003, Cagra.14069s0003, Cagra.6254s0037, Cagra.1822s0018, Cagra.2098s0054, Cagra.6011s0017, Cagra.2849s0015, Cagra.1317s0081, Cagra.0568s0242, Cagra.5770s0008, Cagra.0133s0022, Cagra.1981s0038, Cagra.3519s0023, Cagra.3373s0053, Cagra.0096s0043, Cagra.0147s0072, Cagra.3598s0005,
Cagra.0799s0039, Cagra.15158s0006, Cagra.0990s0005, Cagra.0003s0040, Cagra.3388s0001, Cagra.1629s0023, Cagra.3181s0011, Cagra.1103s0002, Cagra.1226s0062, Cagra.13920s0001, Cagra.1361s0049, Cagra.2175s0037, Cagra.6943s0011, Cagra.4456s0014, Cagra.3262s0002, Cagra.2098s0053, Cagra.7848s0001, Cagra.4415s0004, Cagra.25917s0010, Cagra.2252s0018, Cagra.27134s0002, Cagra.0133s0122, Cagra.1157s0010, Cagra.7993s0013, Cagra.7234s0004,
Cagra.2252s0017, Cagra.17504s0001, Cagra.1317s0013, Cagra.2026s0009, Cagra.2238s0041, Cagra.1329s0002, Cagra.1226s0009, Cagra.4093s0029, Cagra.4909s0003, Cagra.9392s0001, Cagra.20682s0001, Cagra.2636s0010, Cagra.6767s0002, Cagra.2925s0016, Cagra.4354s0001, Cagra.3380s0001, Cagra.0844s0005, Cagra.0629s0024

Regulon: Cagra.0301s0027 targets
